O-Antigen nucleotide sugar biosynthesis - Actinomyces gaoshouyii
KEGG pathway actp00541
Organism: Actinomyces gaoshouyii (Prokaryotes > Bacteria > Actinomycetota > Actinomyces)
Genes are placed on KEGG's reference pathway by orthology. The organism may not use every step.
Class: Metabolism > Glycan biosynthesis and metabolism

The O-antigen is a repetitive glycan polymer with a repeat unit of two to six sugar residues, and comprises the outermost and immunogenic domain of the lipopolysaccharide (map00540). Most of the sugar residues are derived from nucleotide sugars and the genes for their biosynthesis seem to be well conserved among Gram-negative bacterial species. They include UDP-sugars synthesized from Glc-1P via UDP-Glc or from GlcNAc-1P via UDP-GlcNAc, GDP-sugars synthesized from Fru-6P via GDP-Man, and dTDP-sugars and CDP-sugars synthesized from Glc-1P via dTDP-Glc and CDP-Glc, respectively. CMP-sugars are also synthesized from UDP-GlcNAc. The O-antigen nucleotide sugar biosynthesis genes often form gene clusters with glycosyltransferase genes and other processing genes such as for translocation and polymerization.

dTDP-L-Rha biosynthesis, Glc-1P => dTDP-L-Rha (module M00793, complete in this genome)
(1) D-Glucose 1-phosphate => dTDP-glucose. dTTP + D-Glucose 1-phosphate <=> Diphosphate + dTDP-glucose (R02328, EC 2.7.7.24). Catalysed by glucose-1-phosphate thymidylyltransferase: B6G06_07605.
(2) dTDP-glucose => dTDP-4-oxo-6-deoxy-D-glucose. dTDP-glucose <=> dTDP-4-oxo-6-deoxy-D-glucose + H2O (R06513, EC 4.2.1.46). Catalysed by dTDP-glucose 4,6-dehydratase: B6G06_07710.
(3) dTDP-4-oxo-6-deoxy-D-glucose <=> dTDP-4-dehydro-beta-L-rhamnose (R06514, EC 5.1.3.13). Catalysed by dTDP-4-dehydrorhamnose 3,5-epimerase/reductase: B6G06_07660.
(4) dTDP-4-dehydro-beta-L-rhamnose => dTDP-L-rhamnose. dTDP-L-rhamnose + NADP+ <=> dTDP-4-dehydro-beta-L-rhamnose + NADPH + H+ (R02777, EC 1.1.1.133). Catalysed by dTDP-4-dehydrorhamnose 3,5-epimerase/reductase: B6G06_07660.

UDP-ManNAcA biosynthesis, UDP-GlcNAc => UDP-ManNAcA (module M01014, complete in this genome)
(1) UDP-N-acetyl-alpha-D-glucosamine <=> UDP-N-acetyl-D-mannosamine (R00420, EC 5.1.3.14). Catalysed by UDP-N-acetylglucosamine 2-epimerase (non-hydrolysing): B6G06_05565, B6G06_07740.
(2) UDP-N-acetyl-D-mannosamine => UDP-N-acetyl-D-mannosaminouronate. UDP-N-acetyl-D-mannosamine + 2 NAD+ + H2O <=> UDP-N-acetyl-D-mannosaminouronate + 2 NADH + 2 H+ (R03317, EC 1.1.1.336). Catalysed by UDP-N-acetyl-D-mannosaminuronic acid dehydrogenase: B6G06_02640.

Further reactions
- UDP-glucose => UDP-glucuronate. UDP-glucose + H2O + 2 NAD+ <=> UDP-glucuronate + 2 NADH + 2 H+ (R00286, EC 1.1.1.22). Catalysed by UDPglucose 6-dehydrogenase: B6G06_02510.
- UDP-2-acetamido-3-amino-2,3-dideoxy-alpha-D-glucuronate => UDP-2,3-diacetamido-2,3-dideoxy-alpha-D-glucuronate. Acetyl-CoA + UDP-2-acetamido-3-amino-2,3-dideoxy-alpha-D-glucuronate <=> CoA + UDP-2,3-diacetamido-2,3-dideoxy-alpha-D-glucuronate (R10100, EC 2.3.1.201). Catalysed by UDP-2-acetamido-3-amino-2,3-dideoxy-glucuronate N-acetyltransferase: B6G06_07790.
- D-Mannose 1-phosphate <=> GDP-mannose. GTP + D-Mannose 1-phosphate <=> Diphosphate + GDP-mannose (R00885, EC 2.7.7.13). Catalysed by mannose-1-phosphate guanylyltransferase: B6G06_06520.
- D-Glucose 1-phosphate <=> UDP-glucose. UTP + D-Glucose 1-phosphate <=> Diphosphate + UDP-glucose (R00289, EC 2.7.7.9). Catalysed by UTP--glucose-1-phosphate uridylyltransferase: B6G06_04780.
- N-Acetyl-alpha-D-glucosamine 1-phosphate => UDP-N-acetyl-alpha-D-glucosamine. UTP + N-Acetyl-alpha-D-glucosamine 1-phosphate <=> Diphosphate + UDP-N-acetyl-alpha-D-glucosamine (R00416, EC 2.7.7.23). Catalysed by bifunctional UDP-N-acetylglucosamine pyrophosphorylase / glucosamine-1-phosphate N-acetyltransferase: B6G06_01150.

Compounds on the reference map, across all species
UDP-glucose; UDP-N-acetyl-alpha-D-glucosamine; UDP-alpha-D-galactose; D-Fructose 6-phosphate; GDP-mannose; D-Glucose 1-phosphate; CMP-N-acetylneuraminate; UDP-glucuronate; UDP-N-acetyl-D-galactosamine; N-Acetylneuraminate; D-Mannose 6-phosphate; GDP-L-fucose; CDP-glucose; UDP-D-galacturonate; D-Mannose 1-phosphate; N-Acetyl-D-mannosamine; dTDP-4-dehydro-beta-L-rhamnose; dTDP-glucose; UDP-N-acetyl-D-mannosamine; CDP-4-dehydro-6-deoxy-D-glucose; GDP-4-dehydro-6-deoxy-D-mannose; CDP-abequose; UDP-L-iduronate; GDP-6-deoxy-D-talose; GDP-6-deoxy-D-mannose; dTDP-6-deoxy-beta-L-talose; dTDP-L-rhamnose; CDP-3,6-dideoxy-D-glucose; CDP-3,6-dideoxy-D-mannose; UDP-alpha-D-galactofuranose; dTDP-4-amino-4,6-dideoxy-D-glucose; CDP-4-dehydro-3,6-dideoxy-D-glucose; dTDP-4-amino-4,6-dideoxy-D-galactose; N-Acetyl-alpha-D-glucosamine 1-phosphate; UDP-N-acetyl-2-amino-2-deoxy-D-glucuronate; UDP-2-acetamido-4-dehydro-2,6-dideoxyglucose; UDP-2-acetamido-4-amino-2,4,6-trideoxy-alpha-D-glucose; dTDP-4-acetamido-4,6-dideoxy-D-glucose; UDP-N-acetyl-D-mannosaminouronate; dTDP-D-fucose; dTDP-4-oxo-6-deoxy-D-glucose; dTDP-3-oxo-6-deoxy-D-glucose; dTDP-3-amino-3,6-dideoxy-D-glucose; UDP-N-acetyl-D-galactosaminuronic acid; CDP-4-dehydro-3,6-dideoxy-D-glucose epimer; CDP-ascarylose; UDP-2,3-diacetamido-2,3-dideoxy-alpha-D-glucuronate; UDP-2,3-diacetamido-2,3-dideoxy-alpha-D-mannuronate; UDP-2-acetamido-2,6-dideoxy-beta-L-arabino-hexos-4-ulose; dTDP-3-amino-3,6-dideoxy-alpha-D-galactopyranose; dTDP-3-dehydro-6-deoxy-alpha-D-galactopyranose; UDP-4-amino-4,6-dideoxy-N-acetyl-beta-L-altrosamine; UDP-2,4-bis(acetamido)-2,4,6-trideoxy-beta-L-altropyranose; 2,4-Bis(acetamido)-2,4,6-trideoxy-beta-L-altropyranose; Pseudaminic acid; CMP-pseudaminic acid; dTDP-3-acetamido-3,6-dideoxy-alpha-D-galactopyranose; UDP-2-acetamido-3-amino-2,3-dideoxy-alpha-D-glucuronate; UDP-2-acetamido-2-deoxy-alpha-D-ribo-hex-3-uluronate; dTDP-4-acetamido-4,6-dideoxy-alpha-D-galactose; GDP-4-dehydro-3,6-dideoxy-alpha-D-mannose; GDP-beta-L-colitose; GDP-4-amino-4,6-dideoxy-alpha-D-mannose; GDP-4-acetamido-4,6-dideoxy-alpha-D-mannose; dTDP-alpha-D-fucofuranose; UDP-2-acetamido-2,6-dideoxy-beta-L-talose; UDP-2-acetamido-2,6-dideoxy-beta-L-lyxo-4-hexulose; UDP-N-acetyl-beta-L-fucosamine; UDP-2-acetamido-2-deoxy-alpha-D-galacturonamide; UDP-2,3-dideoxy-2-acetamido-3-acetamidino-alpha-D-mannuronic acid; UDP-2-acetamido-4-(D-alanylamino)-2,4,6-trideoxy-alpha-D-glucopyranose; UDP-2-acetamido-4-(D-alanylamino)-2,4,6-trideoxy-alpha-D-mannopyranose; 2-Acetamido-4-(D-alanylamino)-2,4,6-trideoxy-D-mannopyranose; 5-N-Acetyl-7-N-(D-alanyl)-legionaminic acid; CMP-5-N-acetyl-7-N-(D-alanyl)-legionaminic acid; UDP-2,4-diacetamido-2,4,6-trideoxy-beta-L-idose; UDP-2,4-diacetamido-2,4,6-trideoxy-beta-L-gulose; 2,4-Diacetamido-2,4,6-trideoxy-beta-L-gulose; 5,7-Diacetamido-3,5,7,9-tetradeoxy-L-glycero-D-galacto-non-2-ulosonic acid; CMP-5,7-diacetamido-3,5,7,9-tetradeoxy-L-glycero-D-galacto-non-2-ulosonic acid; dTDP-3-acetamido-3,6-dideoxy-alpha-D-glucose; UDP-2-acetamido-2,6-dideoxy-beta-L-mannose; UDP-2-acetamido-2,6-dideoxy-beta-L-glucose; UDP-2-acetamido-2,6-dideoxy-alpha-D-galactose; UDP-2-acetamido-2,6-dideoxy-alpha-D-glucose; UDP-2,6-dideoxy-2-acetamidino-beta-L-galactose; UDP-4-amino-4,6-dideoxy-N-acetyl-beta-L-idosamine; GDP-N-formyl-alpha-D-perosamine; UDP-2-acetamido-4-amino-2,4,6-trideoxy-D-galactose; UDP-2-acetamido-2-deoxy-L-altruronic acid

Modules complete in this genome
- dTDP-L-Rha biosynthesis, Glc-1P => dTDP-L-Rha (M00793)
- UDP-ManNAcA biosynthesis, UDP-GlcNAc => UDP-ManNAcA (M01014)

Related pathways
- Amino sugar and nucleotide sugar metabolism
